Organism: Saccharopolyspora phatthalungensis. Proteins placed by automatic annotation (unreviewed entries).

Other members. Genes: BJ970_001601 (A0A840Q241)

Pathway: glycosylphosphatidylinositol-anchor biosynthesis (glycolipid biosynthesis) in Saccharopolyspora phatthalungensis.
